# Vamp1
Organism: Mus musculus (translated from human by orthology)
Identifier: Q62442
Protein name: Vesicle-associated membrane protein 1

Regulation collected from pathway and interaction resources:
Nfe2l2 (Nuclear factor erythroid 2-related factor 2) inhibits Vamp1 [NRF2ome; PMID 16246346]
Foxp3 (Forkhead box protein P3) regulates transcription of Vamp1 [HTRIdb; PMID 20554955]
Binding partners, no direction known: Snap23 [HPRD, SPIKE; PMID 8663154, 16189514]; Snap25 [Cui2007, Wang]; Stx1a [HINT, HPRD, HuRI, Lit-BM-17; PMID 12093152, 9144278]; Stx1b [HINT, HPRD, HuRI; PMID 12093152]; Stx4 [HINT, HuRI; PMID 8760387]; Syp [CA1, Cui2007, Wang; PMID 12485399]; Vapa [HPRD, SPIKE; PMID 9657962, 16189514]; Vapb [HPRD, SPIKE; PMID 9920726, 16189514]